Organism: Candidatus Hoaglandella endobia. Proteins placed by automatic annotation (unreviewed entries).

Sub-pathway: phosphatidylethanolamine from CDP-diacylglycerol
Step 2 of 2: phosphatidylserine decarboxylase (EC 4.1.1.65). Genes: psd (TPER_HE00561, A0A143WUB8)
  a 1,2-diacyl-sn-glycero-3-phospho-L-serine + H(+) = a 1,2-diacyl-sn-glycero-3-phosphoethanolamine + CO2 [RHEA:20828]

Pathway: phosphatidylethanolamine biosynthesis (phospholipid metabolism) in Candidatus Hoaglandella endobia.
